Non-phosphorylated Entner-Doudoroff pathway in Fretibacterium fastidiosum SGP1

Genome GCF_000210715.1 (Synergistota); 7 of 11 orthologous groups present.

- Gdh, Glucose 1-dehydrogenase (COG1063; EC 1.1.1.47): SY1_RS01930 (WP_015556004.1, 351 aa), SY1_RS03440 (WP_208872688.1, 342 aa)
- GntF, Gluconate kinase (COG1070; EC 2.7.1.12): SY1_RS07605 (WP_015556674.1, 496 aa)
- Gad, Gluconate dehydratase (COG4948; EC 4.2.1.39): SY1_RS00650 (WP_015555841.1, 366 aa), SY1_RS00755 (WP_015555859.1, 365 aa)
- CutA, Glyceraldehyde dehydrogenase large chain (COG1529; EC 1.2.99.8): SY1_RS10455 (WP_015556998.1, 766 aa)
- CutB, Glyceraldehyde dehydrogenase medium chain (COG1319; EC 1.2.99.8): SY1_RS10460 (WP_015556999.1, 286 aa)
- CutC, Glyceraldehyde dehydrogenase small chain (COG2080; EC 1.2.99.8): SY1_RS10465 (WP_015557000.1, 160 aa)
- GckA, Glycerate 2-kinase (COG2379; EC 2.7.1.165): SY1_RS02720 (WP_015556102.1, 423 aa)
Not found in this genome: Gld (COG2303), Gnl (COG3386), GntK (COG3265), GarK (COG1929)
